Protein modification > S-glutathionylation > glutaredoxin
Zea mays, MapMan bin assignment (PLAZA 5.0)

Identifier: 18.8.1
Parent bin: Protein modification > S-glutathionylation

Genes assigned to this bin (25):
LOC100281053 LOC103650187 LOC100282495 LOC100273447 LOC100282211 LOC103650186 LOC100284396 LOC103640965 LOC103643793 LOC100281023 LOC103640963 LOC100286264 LOC100283484 LOC100285691 LOC103648196 Zm00001eb004060 LOC103631945 LOC100281624 LOC100280766 LOC103652732 LOC100303864 LOC103650789 LOC103652731 LOC103634929 LOC103630730
